Organism: Acidilutibacter cellobiosedens JN-28, genome GCF_004103715.1 (Tissierellia); 3 of 12 orthologous groups of one pathway present.

- ArgA, N-acetylglutamate synthase (COG1246; EC 2.3.1.1): EQM13_RS09065 (WP_071138652.1, 142 aa)
  L-glutamate + acetyl-CoA = N-acetyl-L-glutamate + CoA + H(+)
- ArgE, Acetylornithine deacetylase (COG0624; EC 3.5.1.16): EQM13_RS01915 (WP_206172775.1, 442 aa), EQM13_RS07430 (WP_128752350.1, 374 aa), EQM13_RS10230 (WP_114219273.1, 455 aa), EQM13_RS11170 (WP_071139045.1, 463 aa), EQM13_RS16480 (WP_128753273.1, 373 aa)
  N(2)-acetyl-L-ornithine + H2O = L-ornithine + acetate
- ArgF, Ornithine carbamoyltransferase (COG0078; EC 2.1.3.3): EQM13_RS02950 (WP_083381822.1, 333 aa)
  carbamoyl phosphate + L-ornithine = L-citrulline + phosphate + H(+)
Not found in this genome: ArgJ (COG1364), ArgB (COG0548), ArgC (COG0002), ArgD (COG0160), ArgD (COG4992), CarA (COG0505), CarB (COG0458), ArgG (COG0137), ArgH (COG0165)

Pathway or system: Arginine biosynthesis.
